L-tryptophan degradation via kynurenine pathway in Pandoraea morbifera

Class: Amino-acid degradation. Proteins placed by automatic annotation (unreviewed entries).

Sub-pathway: L-kynurenine from L-tryptophan
Step 1 of 2: tryptophan 2,3-dioxygenase (EC 1.13.11.11). Genes: kynA (PMO31116_02229, A0A5E4UWJ3)
  L-tryptophan + O2 = N-formyl-L-kynurenine [RHEA:24536]
Step 2 of 2: arylformamidase (EC 3.5.1.9). Genes: kynB (PMO31116_02227, A0A5E4UTK6)
  N-formyl-L-kynurenine + H2O = L-kynurenine + formate + H(+) [RHEA:13009]
